AMP biosynthesis via de novo pathway in Pseudogulbenkiania ferrooxidans 2002

Class: Purine metabolism. Proteins placed by automatic annotation (unreviewed entries).

Sub-pathway: AMP from IMP
Step 1 of 2: adenylosuccinate synthase (EC 6.3.4.4). Genes: purA (FuraDRAFT_3064, B9Z697)
  IMP + L-aspartate + GTP = N(6)-(1,2-dicarboxyethyl)-AMP + GDP + phosphate + 2 H(+) [RHEA:15753]
Step 2 of 2: adenylosuccinate lyase (EC 4.3.2.2). Genes: FuraDRAFT_0448 (B9YZB3)
  (2S)-2-[5-amino-1-(5-phospho-beta-D-ribosyl)imidazole-4-carboxamido]succinate = 5-amino-1-(5-phospho-beta-D-ribosyl)imidazole-4-carboxamide + fumarate [RHEA:23920]
  N(6)-(1,2-dicarboxyethyl)-AMP = fumarate + AMP [RHEA:16853]
